Organism: Thiopseudomonas alkaliphila B4199, genome GCF_001267175.1 (Gammaproteobacteria); 15 of 15 orthologous groups of one pathway present.

- AccA, Acetyl-CoA carboxylase alpha subunit (COG0825; EC 6.4.1.2): AKN87_RS03215 (WP_053099596.1, 316 aa)
  hydrogencarbonate + acetyl-CoA + ATP = malonyl-CoA + ADP + phosphate + H(+)
- AccB, Biotin carboxyl carrier protein (COG0511): AKN87_RS04270 (WP_053102586.1, 590 aa), AKN87_RS05930 (WP_053102792.1, 154 aa)
- AccC, Biotin carboxylase (COG0439; EC 6.3.4.14): AKN87_RS05935 (WP_053102793.1, 449 aa)
  N(6)-biotinyl-L-lysyl-[protein] + hydrogencarbonate + ATP = N(6)-carboxybiotinyl-L-lysyl-[protein] + ADP + phosphate + H(+)
- AccD, Acetyl-CoA carboxylase beta subunit (COG0777; EC 6.4.1.2): AKN87_RS12010 (WP_053103580.1, 305 aa)
  hydrogencarbonate + acetyl-CoA + ATP = malonyl-CoA + ADP + phosphate + H(+)
- FabD, Malonyl CoA-acyl carrier protein transacylase (COG0331; EC 2.3.1.39): AKN87_RS00690 (WP_053102170.1, 312 aa)
  holo-[ACP] + malonyl-CoA = malonyl-[ACP] + CoA
- FabH, 3-oxoacyl-[acyl-carrier-protein] synthase III (COG0332; EC 2.3.1.41;EC 2.3.1.180): AKN87_RS10510 (WP_053103682.1, 308 aa), AKN87_RS10840 (WP_053103429.1, 373 aa)
  a fatty acyl-[ACP] + malonyl-[ACP] + H(+) = a 3-oxoacyl-[ACP] + holo-[ACP] + CO2; malonyl-[ACP] + acetyl-CoA + H(+) = 3-oxobutanoyl-[ACP] + CO2 + CoA
- FabG, 3-oxoacyl-[acyl-carrier-protein] reductase (COG1028; EC 1.1.1.100): AKN87_RS00695 (WP_053101577.1, 247 aa), AKN87_RS02245 (WP_053102319.1, 247 aa), AKN87_RS05520 (WP_053102738.1, 255 aa), AKN87_RS06245 (WP_053100342.1, 252 aa), AKN87_RS09650 (WP_053103300.1, 266 aa), AKN87_RS09655 (WP_053103301.1, 245 aa), AKN87_RS10675 (WP_053103410.1, 251 aa)
  a (3R)-hydroxyacyl-[ACP] + NADP(+) = a 3-oxoacyl-[ACP] + NADPH + H(+)
- FabA, 3-hydroxymyristoyl/3-hydroxydecanoyl-[acyl carrier protein] dehydratase (COG0764; EC 4.2.1.59): AKN87_RS03230 (WP_053099598.1, 171 aa), AKN87_RS04000 (WP_053099756.1, 146 aa)
  a (3R)-hydroxyacyl-[ACP] = a (2E)-enoyl-[ACP] + H2O
- FabI, Enoyl-[acyl-carrier-protein] reductase (COG0623; EC 1.3.1.9): AKN87_RS05165 (WP_053102692.1, 264 aa)
  a 2,3-saturated acyl-[ACP] + NAD(+) = a (2E)-enoyl-[ACP] + NADH + H(+)
- FabB, 3-oxoacyl-[acyl-carrier-protein] synthase (COG0304; EC 2.3.1.41): AKN87_RS00705 (WP_053101579.1, 413 aa), AKN87_RS03235 (WP_053102452.1, 405 aa)
  a fatty acyl-[ACP] + malonyl-[ACP] + H(+) = a 3-oxoacyl-[ACP] + holo-[ACP] + CO2
- PaaJ, Acetyl-CoA acetyltransferase (COG0183; EC 2.3.1.9): AKN87_RS05080 (WP_053100035.1, 391 aa), AKN87_RS05515 (WP_053103632.1, 395 aa), AKN87_RS05860 (WP_053102785.1, 392 aa), AKN87_RS10565 (WP_053103393.1, 400 aa)
  2 acetyl-CoA = acetoacetyl-CoA + CoA
- FadB, 3-hydroxyacyl-CoA dehydrogenase (COG1250; EC 1.1.1.35): AKN87_RS05085 (WP_053102681.1, 715 aa)
  a (3S)-3-hydroxyacyl-CoA + NAD(+) = a 3-oxoacyl-CoA + NADH + H(+)
- CaiD, Enoyl-CoA hydratase/carnithine racemase (COG1024; EC 4.2.1.17;EC 4.2.1.149): AKN87_RS02090 (WP_053099431.1, 229 aa), AKN87_RS02545 (WP_053102352.1, 262 aa), AKN87_RS03410 (WP_053102470.1, 270 aa), AKN87_RS04650 (WP_053102635.1, 264 aa), AKN87_RS05085 (WP_053102681.1, 715 aa), AKN87_RS05510 (WP_053102737.1, 273 aa), AKN87_RS05550 (WP_053102743.1, 357 aa)
  (1) a 4-saturated-(3S)-3-hydroxyacyl-CoA = a (3E)-enoyl-CoA + H2O. (2) a (3S)-3-hydroxyacyl-CoA = a (2E)-enoyl-CoA + H2O; (R)-carnitinyl-CoA = crotonobetainyl-CoA + H2O
- CaiA, Acyl-CoA dehydrogenase (COG1960; EC 1.3.99.-): AKN87_RS04640 (WP_053102634.1, 387 aa), AKN87_RS05555 (WP_053102744.1, 383 aa), AKN87_RS07690 (WP_053103034.1, 393 aa), AKN87_RS09090 (WP_053103218.1, 600 aa), AKN87_RS10280 (WP_053103361.1, 590 aa)
- AcpP, Acyl carrier protein (COG0236): AKN87_RS00700 (WP_053101578.1, 77 aa)

Pathway or system: Fatty acids biosynthesis.
